One subsystem of Gut microbiome atlas model msp_1995, a genome-scale metabolic model of unclassified RF39 Mollicutes (metagenomic species pangenome msp_1995): 13 reactions.
The model file names no subsystems; reactions are grouped by the subsystem or pathway that their identifiers have in BiGG, VMH, KEGG or MetaCyc, so a group may be only a fragment of its pathway.

reaction | equation | compartment | EC | gene rule | PMID
(R)-Mevalonate:NAD+ oxidoreductase (CoA-acetylating) | 2 NAD + CoA + Mevalonic acid ⇌ 2 NADH + 2 H+ + HMG-CoA | cytosol | 1.1.1.88 | - | -
ATP:(R)-5-phosphomevalonate phosphotransferase | ATP + 5-phosphomevalonate ⇌ ADP + 5-diphosphomevalonate | cytosol | 2.7.4.2 | - | -
ATP:(R)-5-diphosphomevalonate carboxy-lyase (dehydrating) | ATP + 5-diphosphomevalonate → ADP + Phosphate + CO2 + Isopentenyldiphosphate | cytosol | 4.1.1.33 | - | -
Isopentenyl-diphosphate delta3-delta2-isomerase | Isopentenyldiphosphate ⇌ DMAPP | cytosol | 5.3.3.2 | - | -
Dimethylallyl-diphosphate:isopentenyl-diphosphate | Isopentenyldiphosphate + DMAPP → PPi + Geranyldiphosphate | cytosol | 2.5.1.1, 2.5.1.10, 2.5.1.29 | - | -
Geranyl-diphosphate:isopentenyl-diphosphate geranyltrans-transferase | Isopentenyldiphosphate + Geranyldiphosphate → PPi + Farnesyldiphosphate | cytosol | 2.5.1.1, 2.5.1.10, 2.5.1.29 | - | -
trans,trans-Farnesyl-diphosphate:isopentenyl-diphosphate | Isopentenyldiphosphate + Farnesyldiphosphate → PPi + Geranylgeranyl diphosphate | cytosol | 2.5.1.29 | - | -
Hexaprenyl-pyrophosphate-synthase | 3 Isopentenyldiphosphate + Farnesyldiphosphate → 3 PPi + all-trans-Hexaprenyl diphosphate | cytosol | 2.5.1.83 | - | -
di-trans,poly-cis-Decaprenyl-diphosphate:isopentenyl-diphosphate | 7 Isopentenyldiphosphate + trans,trans,cis-Geranylgeranyl diphosphate → 7 PPi + Bactoprenyl diphosphate | cytosol | 2.5.1.31 | - | -
CTP: 2-C-Methyl-D-erythritol 4-phosphate cytidylyltransferase | CTP + 2-C-methyl-D-erythritol4-phosphate ⇌ PPi + 4--cytidine5-diphospho-2-C-methyl-D-erythritol | cytosol | 2.7.7.60 | - | -
2-Phospho-4-(cytidine 5'-diphospho)-2-C-methyl-D-erythritol | CMP + 2-C-methyl-D-erythritol2-4-cyclodiphosphate → 2-phospho-4--cytidine5-diphospho-2-C-methyl-D-erythritol | cytosol | 4.6.1.12 | - | -
isopentenyl-diphosphate:NAD(P)+ oxidoreductase | NADPH + H+ + 1-Hydroxy-2-methyl-2-butenyl 4-diphosphate → H2O + NADP + Isopentenyldiphosphate | cytosol | 1.17.1.2 | - | -
1-hydroxy-2-methyl-2-(E)-butenyl 4-diphosphate reductase (dmpp) | NADH + H+ + 1-Hydroxy-2-methyl-2-butenyl 4-diphosphate → H2O + NAD + DMAPP | cytosol | 1.17.1.2 | - | -

Subsystem: Terpenoid backbone biosynthesis